Organism: Nicotiana tomentosiformis
Source: PlantRegMap

Genes with the motif in their promoter (1729):
LOC104084453 LOC104084521 LOC104084542 LOC104084573 LOC104084577 LOC104084616 LOC104084625 LOC104084681 LOC104084704 LOC104084707 LOC104084713 LOC104084721 LOC104084788 LOC104084791 LOC104084798 LOC104084819 LOC104084820 LOC104084849 LOC104084855 LOC104084863 LOC104084873 LOC104084901 LOC104084962 LOC104085013 LOC104085039
LOC104085043 LOC104085045 LOC104085072 LOC104085120 LOC104085129 LOC104085145 LOC104085173 LOC104085233 LOC104085246 LOC104085264 LOC104085278 LOC104085292 LOC104085303 LOC104085310 LOC104085311 LOC104085320 LOC104085338 LOC104085360 LOC104085366 LOC104085381 LOC104085423 LOC104085440 LOC104085442 LOC104085507 LOC104085574
LOC104085643 LOC104085652 LOC104085672 LOC104085685 LOC104085708 LOC104085742 LOC104085765 LOC104085797 LOC104085800 LOC104085833 LOC104085835 LOC104085846 LOC104085873 LOC104085895 LOC104085953 LOC104085954 LOC104086000 LOC104086001 LOC104086007 LOC104086019 LOC104086025 LOC104086047 LOC104086098 LOC104086099 LOC104086142
LOC104086146 LOC104086189 LOC104086195 LOC104086206 LOC104086212 LOC104086277 LOC104086308 LOC104086312 LOC104086329 LOC104086348 LOC104086349 LOC104086373 LOC104086391 LOC104086392 LOC104086397 LOC104086430 LOC104086456 LOC104086465 LOC104086480 LOC104086485 LOC104086502 LOC104086509 LOC104086540 LOC104086557 LOC104086596
LOC104086604 LOC104086625 LOC104086633 LOC104086640 LOC104086662 LOC104086678 LOC104086699 LOC104086700 LOC104086733 LOC104086776 LOC104086787 LOC104086841 LOC104086937 LOC104086981 LOC104086989 LOC104086993 LOC104087003 LOC104087025 LOC104087124 LOC104087132 LOC104087157 LOC104087161 LOC104087241 LOC104087327 LOC104087334
LOC104087336 LOC104087346 LOC104087348 LOC104087360 LOC104087363 LOC104087422 LOC104087440 LOC104087455 LOC104087461 LOC104087464 LOC104087478 LOC104087480 LOC104087489 LOC104087542 LOC104087589 LOC104087600 LOC104087611 LOC104087618 LOC104087628 LOC104087630 LOC104087681 LOC104087720 LOC104087727 LOC104087786 LOC104087825
LOC104087827 LOC104087872 LOC104087885 LOC104087890 LOC104087924 LOC104087927 LOC104087955 LOC104088080 LOC104088102 LOC104088132 LOC104088133 LOC104088134 LOC104088152 LOC104088185 LOC104088193 LOC104088198 LOC104088210 LOC104088260 LOC104088265 LOC104088315 LOC104088316 LOC104088389 LOC104088395 LOC104088404 LOC104088449
LOC104088471 LOC104088505 LOC104088537 LOC104088541 LOC104088545 LOC104088550 LOC104088557 LOC104088599 LOC104088633 LOC104088638 LOC104088678 LOC104088683 LOC104088687 LOC104088693 LOC104088710 LOC104088715 LOC104088723 LOC104088754 LOC104088758 LOC104088789 LOC104088897 LOC104088924 LOC104088950 LOC104088963 LOC104089030
LOC104089048 LOC104089097 LOC104089109 LOC104089117 LOC104089164 LOC104089185 LOC104089207 LOC104089208 LOC104089214 LOC104089263 LOC104089291 LOC104089298 LOC104089317 LOC104089334 LOC104089407 LOC104089420 LOC104089429 LOC104089468 LOC104089497 LOC104089504 LOC104089578 LOC104089602 LOC104089607 LOC104089610 LOC104089619
LOC104089650 LOC104089654 LOC104089703 LOC104089746 LOC104089753 LOC104089759 LOC104089868 LOC104089882 LOC104089899 LOC104089912 LOC104089921 LOC104089931 LOC104089940 LOC104089955 LOC104089968 LOC104089993 LOC104089999 LOC104090005 LOC104090043 LOC104090074 LOC104090083 LOC104090111 LOC104090118 LOC104090149 LOC104090172
LOC104090194 LOC104090292 LOC104090296 LOC104090314 LOC104090320 LOC104090341 LOC104090429 LOC104090433 LOC104090476 LOC104090496 LOC104090506 LOC104090514 LOC104090525 LOC104090600 LOC104090606 LOC104090610 LOC104090646 LOC104090691 LOC104090709 LOC104090718 LOC104090727 LOC104090739 LOC104090756 LOC104090759 LOC104090771
LOC104090794 LOC104090818 LOC104090827 LOC104090843 LOC104090880 LOC104090914 LOC104090919 LOC104090931 LOC104090957 LOC104090964 LOC104090978 LOC104091007 LOC104091010 LOC104091013 LOC104091032 LOC104091072 LOC104091097 LOC104091140 LOC104091176 LOC104091201 LOC104091203 LOC104091245 LOC104091249 LOC104091253 LOC104091297
LOC104091308 LOC104091316 LOC104091335 LOC104091347 LOC104091392 LOC104091410 LOC104091491 LOC104091506 LOC104091589 LOC104091599 LOC104091618 LOC104091620 LOC104091622 LOC104091653 LOC104091679 LOC104091689 LOC104091729 LOC104091750 LOC104091767 LOC104091768 LOC104091804 LOC104091811 LOC104091838 LOC104091840 LOC104091856
LOC104091912 LOC104091933 LOC104091938 LOC104091953 LOC104091962 LOC104091966 LOC104091970 LOC104091980 LOC104091982 LOC104092000 LOC104092021 LOC104092072 LOC104092142 LOC104092144 LOC104092189 LOC104092190 LOC104092196 LOC104092207 LOC104092292 LOC104092350 LOC104092365 LOC104092388 LOC104092394 LOC104092401 LOC104092417
LOC104092433 LOC104092460 LOC104092466 LOC104092590 LOC104092631 LOC104092657 LOC104092694 LOC104092699 LOC104092713 LOC104092715 LOC104092724 LOC104092725 LOC104092787 LOC104092821 LOC104092850 LOC104092865 LOC104092904 LOC104092910 LOC104092913 LOC104092924 LOC104092931 LOC104092945 LOC104092953 LOC104092960 LOC104092975
LOC104093006 LOC104093028 LOC104093097 LOC104093102 LOC104093111 LOC104093161 LOC104093207 LOC104093215 LOC104093219 LOC104093223 LOC104093243 LOC104093278 LOC104093309 LOC104093316 LOC104093344 LOC104093384 LOC104093400 LOC104093418 LOC104093422 LOC104093444 LOC104093452 LOC104093516 LOC104093543 LOC104093610 LOC104093652
LOC104093657 LOC104093673 LOC104093679 LOC104093684 LOC104093712 LOC104093733 LOC104093751 LOC104093768 LOC104093776 LOC104093791 LOC104093808 LOC104093823 LOC104093834 LOC104093839 LOC104093864 LOC104093865 LOC104093889 LOC104093925 LOC104093934 LOC104093943 LOC104093955 LOC104093994 LOC104093997 LOC104094065 LOC104094075
LOC104094111 LOC104094124 LOC104094146 LOC104094164 LOC104094170 LOC104094181 LOC104094223 LOC104094224 LOC104094234 LOC104094289 LOC104094295 LOC104094317 LOC104094367 LOC104094473 LOC104094521 LOC104094581 LOC104094585 LOC104094588 LOC104094625 LOC104094630 LOC104094653 LOC104094676 LOC104094681 LOC104094682 LOC104094688
LOC104094691 LOC104094703 LOC104094752 LOC104094766 LOC104094798 LOC104094826 LOC104094866 LOC104094921 LOC104094923 LOC104094978 LOC104095021 LOC104095125 LOC104095133 LOC104095210 LOC104095251 LOC104095256 LOC104095267 LOC104095299 LOC104095312 LOC104095359 LOC104095396 LOC104095406 LOC104095421 LOC104095433 LOC104095438
LOC104095444 LOC104095588 LOC104095618 LOC104095637 LOC104095651 LOC104095684 LOC104095748 LOC104095771 LOC104095772 LOC104095778 LOC104095786 LOC104095806 LOC104095822 LOC104095834 LOC104095848 LOC104095861 LOC104095866 LOC104095877 LOC104095940 LOC104095954 LOC104095981 LOC104096087 LOC104096197 LOC104096215 LOC104096252
LOC104096253 LOC104096280 LOC104096314 LOC104096359 LOC104096426 LOC104096435 LOC104096443 LOC104096448 LOC104096460 LOC104096482 LOC104096499 LOC104096507 LOC104096510 LOC104096524 LOC104096525 LOC104096537 LOC104096571 LOC104096577 LOC104096583 LOC104096589 LOC104096620 LOC104096654 LOC104096690 LOC104096713 LOC104096725
LOC104096729 LOC104096733 LOC104096744 LOC104096790 LOC104096803 LOC104096830 LOC104096832 LOC104096834 LOC104096849 LOC104096906 LOC104096933 LOC104096934 LOC104097018 LOC104097019 LOC104097036 LOC104097053 LOC104097069 LOC104097097 LOC104097105 LOC104097117 LOC104097118 LOC104097136 LOC104097150 LOC104097178 LOC104097201
LOC104097209 LOC104097212 LOC104097234 LOC104097243 LOC104097253 LOC104097262 LOC104097265 LOC104097298 LOC104097327 LOC104097361 LOC104097365 LOC104097372 LOC104097438 LOC104097449 LOC104097468 LOC104097514 LOC104097532 LOC104097562 LOC104097564 LOC104097583 LOC104097606 LOC104097619 LOC104097620 LOC104097638 LOC104097647
LOC104097649 LOC104097661 LOC104097702 LOC104097708 LOC104097712 LOC104097772 LOC104097775 LOC104097812 LOC104097826 LOC104097868 LOC104097869 LOC104097870 LOC104097871 LOC104097898 LOC104097902 LOC104097908 LOC104097921 LOC104097935 LOC104097944 LOC104097961 LOC104097963 LOC104097979 LOC104098023 LOC104098040 LOC104098063
LOC104098069 LOC104098092 LOC104098097 LOC104098109 LOC104098141 LOC104098187 LOC104098230 LOC104098293 LOC104098308 LOC104098327 LOC104098360 LOC104098428 LOC104098430 LOC104098431 LOC104098435 LOC104098438 LOC104098444 LOC104098460 LOC104098477 LOC104098637 LOC104098663 LOC104098687 LOC104098689 LOC104098765 LOC104098771
LOC104098773 LOC104098788 LOC104098911 LOC104098983 LOC104098989 LOC104099013 LOC104099019 LOC104099025 LOC104099047 LOC104099076 LOC104099085 LOC104099094 LOC104099141 LOC104099201 LOC104099214 LOC104099226 LOC104099228 LOC104099252 LOC104099346 LOC104099362 LOC104099374 LOC104099378 LOC104099389 LOC104099392 LOC104099408
LOC104099424 LOC104099438 LOC104099444 LOC104099494 LOC104099525 LOC104099542 LOC104099568 LOC104099569 LOC104099570 LOC104099603 LOC104099622 LOC104099633 LOC104099669 LOC104099769 LOC104099793 LOC104099818 LOC104099832 LOC104099836 LOC104099839 LOC104099865 LOC104099943 LOC104099980 LOC104100005 LOC104100042 LOC104100073
LOC104100137 LOC104100165 LOC104100196 LOC104100198 LOC104100200 LOC104100206 LOC104100216 LOC104100217 LOC104100252 LOC104100285 LOC104100289 LOC104100310 LOC104100330 LOC104100331 LOC104100336 LOC104100360 LOC104100365 LOC104100375 LOC104100392 LOC104100410 LOC104100415 LOC104100418 LOC104100438 LOC104100464 LOC104100471
LOC104100472 LOC104100475 LOC104100583 LOC104100611 LOC104100615 LOC104100625 LOC104100629 LOC104100654 LOC104100667 LOC104100715 LOC104100763 LOC104100772 LOC104100815 LOC104100825 LOC104100841 LOC104100884 LOC104100886 LOC104100895 LOC104100941 LOC104100942 LOC104101104 LOC104101112 LOC104101145 LOC104101174 LOC104101177
LOC104101189 LOC104101205 LOC104101236 LOC104101255 LOC104101258 LOC104101265 LOC104101314 LOC104101322 LOC104101345 LOC104101362 LOC104101374 LOC104101376 LOC104101381 LOC104101454 LOC104101473 LOC104101486 LOC104101514 LOC104101550 LOC104101552 LOC104101562 LOC104101563 LOC104101564 LOC104101577 LOC104101582 LOC104101653
LOC104101667 LOC104101729 LOC104101789 LOC104101810 LOC104101813 LOC104101819 LOC104101898 LOC104101912 LOC104101927 LOC104101937 LOC104101938 LOC104101950 LOC104101982 LOC104102008 LOC104102052 LOC104102067 LOC104102088 LOC104102098 LOC104102139 LOC104102192 LOC104102204 LOC104102212 LOC104102225 LOC104102250 LOC104102265
LOC104102277 LOC104102305 LOC104102307 LOC104102328 LOC104102369 LOC104102379 LOC104102383 LOC104102386 LOC104102388 LOC104102412 LOC104102422 LOC104102477 LOC104102478 LOC104102519 LOC104102569 LOC104102570 LOC104102572 LOC104102589 LOC104102616 LOC104102625 LOC104102675 LOC104102706 LOC104102712 LOC104102756 LOC104102758
LOC104102772 LOC104102802 LOC104102819 LOC104102835 LOC104102865 LOC104102882 LOC104102886 LOC104102889 LOC104102919 LOC104102956 LOC104102983 LOC104103001 LOC104103011 LOC104103028 LOC104103045 LOC104103056 LOC104103062 LOC104103063 LOC104103082 LOC104103087 LOC104103098 LOC104103140 LOC104103153 LOC104103167 LOC104103176
LOC104103189 LOC104103208 LOC104103209 LOC104103212 LOC104103215 LOC104103254 LOC104103255 LOC104103268 LOC104103273 LOC104103281 LOC104103296 LOC104103298 LOC104103322 LOC104103335 LOC104103383 LOC104103392 LOC104103402 LOC104103409 LOC104103440 LOC104103445 LOC104103449 LOC104103456 LOC104103499 LOC104103524 LOC104103535
LOC104103581 LOC104103617 LOC104103687 LOC104103690 LOC104103701 LOC104103703 LOC104103712 LOC104103725 LOC104103741 LOC104103752 LOC104103795 LOC104103804 LOC104103811 LOC104103819 LOC104103826 LOC104103845 LOC104103891 LOC104103905 LOC104103955 LOC104103971 LOC104103994 LOC104104014 LOC104104017 LOC104104028 LOC104104036
LOC104104091 LOC104104128 LOC104104137 LOC104104147 LOC104104149 LOC104104154 LOC104104159 LOC104104169 LOC104104188 LOC104104210 LOC104104232 LOC104104320 LOC104104333 LOC104104356 LOC104104359 LOC104104445 LOC104104459 LOC104104469 LOC104104477 LOC104104494 LOC104104593 LOC104104618 LOC104104629 LOC104104651 LOC104104652
LOC104104671 LOC104104719 LOC104104740 LOC104104781 LOC104104802 LOC104104819 LOC104104830 LOC104104845 LOC104104871 LOC104104912 LOC104104970 LOC104105034 LOC104105046 LOC104105048 LOC104105060 LOC104105100 LOC104105117 LOC104105195 LOC104105215 LOC104105309 LOC104105324 LOC104105352 LOC104105375 LOC104105408 LOC104105412
LOC104105418 LOC104105438 LOC104105471 LOC104105476 LOC104105484 LOC104105515 LOC104105537 LOC104105571 LOC104105583 LOC104105620 LOC104105622 LOC104105623 LOC104105626 LOC104105665 LOC104105670 LOC104105676 LOC104105714 LOC104105717 LOC104105738 LOC104105748 LOC104105774 LOC104105806 LOC104105807 LOC104105820 LOC104105829
LOC104105834 LOC104105840 LOC104106032 LOC104106056 LOC104106059 LOC104106077 LOC104106092 LOC104106094 LOC104106100 LOC104106155 LOC104106156 LOC104106166 LOC104106175 LOC104106189 LOC104106200 LOC104106223 LOC104106234 LOC104106247 LOC104106266 LOC104106314 LOC104106325 LOC104106329 LOC104106358 LOC104106379 LOC104106392
LOC104106397 LOC104106418 LOC104106427 LOC104106446 LOC104106448 LOC104106489 LOC104106510 LOC104106531 LOC104106540 LOC104106543 LOC104106552 LOC104106560 LOC104106580 LOC104106638 LOC104106647 LOC104106669 LOC104106760 LOC104106784 LOC104106822 LOC104106847 LOC104106888 LOC104106900 LOC104106913 LOC104106914 LOC104106932
LOC104106936 LOC104106956 LOC104106983 LOC104106993 LOC104107055 LOC104107063 LOC104107071 LOC104107137 LOC104107153 LOC104107163 LOC104107173 LOC104107192 LOC104107225 LOC104107240 LOC104107269 LOC104107286 LOC104107289 LOC104107309 LOC104107424 LOC104107432 LOC104107449 LOC104107457 LOC104107483 LOC104107501 LOC104107528
LOC104107548 LOC104107598 LOC104107678 LOC104107681 LOC104107693 LOC104107701 LOC104107704 LOC104107726 LOC104107729 LOC104107756 LOC104107758 LOC104107785 LOC104107858 LOC104107887 LOC104107921 LOC104107940 LOC104107982 LOC104107984 LOC104107990 LOC104108020 LOC104108024 LOC104108033 LOC104108058 LOC104108087 LOC104108088
LOC104108124 LOC104108142 LOC104108185 LOC104108200 LOC104108203 LOC104108217 LOC104108218 LOC104108230 LOC104108231 LOC104108254 LOC104108277 LOC104108311 LOC104108319 LOC104108324 LOC104108372 LOC104108377 LOC104108382 LOC104108389 LOC104108397 LOC104108488 LOC104108536 LOC104108555 LOC104108560 LOC104108582 LOC104108585
LOC104108617 LOC104108618 LOC104108625 LOC104108663 LOC104108688 LOC104108689 LOC104108698 LOC104108711 LOC104108732 LOC104108812 LOC104108827 LOC104108868 LOC104108899 LOC104108951 LOC104108958 LOC104108965 LOC104108970 LOC104108972 LOC104108986 LOC104109018 LOC104109030 LOC104109037 LOC104109058 LOC104109079 LOC104109102
LOC104109122 LOC104109123 LOC104109128 LOC104109162 LOC104109169 LOC104109172 LOC104109179 LOC104109185 LOC104109192 LOC104109220 LOC104109222 LOC104109237 LOC104109245 LOC104109265 LOC104109309 LOC104109316 LOC104109364 LOC104109399 LOC104109435 LOC104109455 LOC104109475 LOC104109486 LOC104109515 LOC104109519 LOC104109562
LOC104109615 LOC104109618 LOC104109655 LOC104109656 LOC104109688 LOC104109702 LOC104109711 LOC104109721 LOC104109722 LOC104109737 LOC104109749 LOC104109772 LOC104109775 LOC104109802 LOC104109837 LOC104109858 LOC104109860 LOC104109863 LOC104109877 LOC104109900 LOC104109930 LOC104109964 LOC104109965 LOC104110003 LOC104110060
LOC104110072 LOC104110091 LOC104110148 LOC104110202 LOC104110206 LOC104110256 LOC104110273 LOC104110310 LOC104110333 LOC104110396 LOC104110416 LOC104110425 LOC104110429 LOC104110464 LOC104110467 LOC104110468 LOC104110480 LOC104110521 LOC104110540 LOC104110543 LOC104110587 LOC104110601 LOC104110610 LOC104110647 LOC104110649
LOC104110663 LOC104110696 LOC104110697 LOC104110710 LOC104110712 LOC104110751 LOC104110790 LOC104110820 LOC104110841 LOC104110848 LOC104110873 LOC104110940 LOC104110980 LOC104110989 LOC104111009 LOC104111031 LOC104111059 LOC104111078 LOC104111093 LOC104111094 LOC104111105 LOC104111119 LOC104111198 LOC104111207 LOC104111250
LOC104111253 LOC104111278 LOC104111279 LOC104111298 LOC104111311 LOC104111418 LOC104111455 LOC104111457 LOC104111481 LOC104111486 LOC104111500 LOC104111512 LOC104111531 LOC104111565 LOC104111582 LOC104111583 LOC104111587 LOC104111594 LOC104111607 LOC104111624 LOC104111670 LOC104111704 LOC104111720 LOC104111732 LOC104111744
LOC104111773 LOC104111784 LOC104111801 LOC104111813 LOC104111863 LOC104111887 LOC104111908 LOC104111921 LOC104111925 LOC104111943 LOC104111948 LOC104111962 LOC104112003 LOC104112017 LOC104112026 LOC104112038 LOC104112050 LOC104112215 LOC104112247 LOC104112291 LOC104112313 LOC104112321 LOC104112374 LOC104112393 LOC104112413
LOC104112454 LOC104112499 LOC104112500 LOC104112523 LOC104112526 LOC104112528 LOC104112549 LOC104112573 LOC104112579 LOC104112593 LOC104112598 LOC104112624 LOC104112664 LOC104112702 LOC104112722 LOC104112723 LOC104112755 LOC104112766 LOC104112801 LOC104112857 LOC104112908 LOC104112912 LOC104112924 LOC104112930 LOC104112948
LOC104113011 LOC104113013 LOC104113064 LOC104113086 LOC104113094 LOC104113108 LOC104113114 LOC104113153 LOC104113154 LOC104113156 LOC104113170 LOC104113193 LOC104113203 LOC104113205 LOC104113265 LOC104113271 LOC104113295 LOC104113297 LOC104113312 LOC104113373 LOC104113388 LOC104113417 LOC104113511 LOC104113538 LOC104113543
LOC104113552 LOC104113570 LOC104113580 LOC104113593 LOC104113594 LOC104113595 LOC104113641 LOC104113708 LOC104113723 LOC104113727 LOC104113738 LOC104113739 LOC104113743 LOC104113790 LOC104113839 LOC104113842 LOC104113887 LOC104113901 LOC104113916 LOC104113925 LOC104113936 LOC104113962 LOC104113963 LOC104113976 LOC104114005
LOC104114011 LOC104114058 LOC104114062 LOC104114090 LOC104114092 LOC104114145 LOC104114159 LOC104114182 LOC104114194 LOC104114251 LOC104114286 LOC104114303 LOC104114362 LOC104114368 LOC104114390 LOC104114399 LOC104114413 LOC104114468 LOC104114489 LOC104114499 LOC104114524 LOC104114529 LOC104114551 LOC104114589 LOC104114607
LOC104114612 LOC104114620 LOC104114659 LOC104114683 LOC104114702 LOC104114714 LOC104114743 LOC104114750 LOC104114755 LOC104114758 LOC104114760 LOC104114802 LOC104114803 LOC104114804 LOC104114811 LOC104114816 LOC104114890 LOC104114961 LOC104114974 LOC104115019 LOC104115041 LOC104115068 LOC104115090 LOC104115161 LOC104115166
LOC104115176 LOC104115177 LOC104115194 LOC104115197 LOC104115198 LOC104115204 LOC104115211 LOC104115219 LOC104115223 LOC104115225 LOC104115239 LOC104115244 LOC104115249 LOC104115255 LOC104115283 LOC104115300 LOC104115514 LOC104115549 LOC104115567 LOC104115635 LOC104115643 LOC104115644 LOC104115683 LOC104115686 LOC104115688
LOC104115734 LOC104115743 LOC104115745 LOC104115788 LOC104115796 LOC104115882 LOC104115914 LOC104115916 LOC104115953 LOC104115983 LOC104115988 LOC104115989 LOC104116011 LOC104116023 LOC104116030 LOC104116042 LOC104116063 LOC104116077 LOC104116086 LOC104116103 LOC104116113 LOC104116161 LOC104116201 LOC104116226 LOC104116229
LOC104116243 LOC104116261 LOC104116314 LOC104116315 LOC104116316 LOC104116343 LOC104116420 LOC104116423 LOC104116512 LOC104116529 LOC104116531 LOC104116571 LOC104116636 LOC104116648 LOC104116671 LOC104116687 LOC104116695 LOC104116749 LOC104116751 LOC104116772 LOC104116776 LOC104116820 LOC104116832 LOC104116867 LOC104116877
LOC104116880 LOC104116901 LOC104116919 LOC104116927 LOC104116971 LOC104116993 LOC104116994 LOC104116998 LOC104117000 LOC104117022 LOC104117028 LOC104117043 LOC104117052 LOC104117065 LOC104117075 LOC104117134 LOC104117160 LOC104117210 LOC104117232 LOC104117265 LOC104117274 LOC104117279 LOC104117288 LOC104117290 LOC104117301
LOC104117377 LOC104117378 LOC104117394 LOC104117399 LOC104117414 LOC104117417 LOC104117432 LOC104117439 LOC104117444 LOC104117464 LOC104117540 LOC104117553 LOC104117556 LOC104117557 LOC104117559 LOC104117578 LOC104117586 LOC104117620 LOC104117644 LOC104117652 LOC104117659 LOC104117675 LOC104117691 LOC104117737 LOC104117763
LOC104117766 LOC104117768 LOC104117775 LOC104117803 LOC104117820 LOC104117845 LOC104117864 LOC104117897 LOC104117900 LOC104117902 LOC104117929 LOC104117950 LOC104117985 LOC104117988 LOC104118027 LOC104118030 LOC104118040 LOC104118043 LOC104118065 LOC104118070 LOC104118115 LOC104118125 LOC104118183 LOC104118202 LOC104118206
LOC104118210 LOC104118226 LOC104118258 LOC104118292 LOC104118308 LOC104118311 LOC104118345 LOC104118346 LOC104118351 LOC104118398 LOC104118402 LOC104118420 LOC104118425 LOC104118426 LOC104118439 LOC104118471 LOC104118489 LOC104118525 LOC104118527 LOC104118588 LOC104118590 LOC104118597 LOC104118630 LOC104118646 LOC104118660
LOC104118663 LOC104118688 LOC104118694 LOC104118696 LOC104118698 LOC104118707 LOC104118725 LOC104118739 LOC104118753 LOC104118798 LOC104118806 LOC104118865 LOC104118871 LOC104118873 LOC104118896 LOC104118906 LOC104118965 LOC104118970 LOC104118990 LOC104119002 LOC104119043 LOC104119062 LOC104119065 LOC104119098 LOC104119105
LOC104119139 LOC104119159 LOC104119196 LOC104119202 LOC104119234 LOC104119248 LOC104119255 LOC104119256 LOC104119284 LOC104119316 LOC104119325 LOC104119331 LOC104119337 LOC104119353 LOC104119381 LOC104119395 LOC104119458 LOC104119505 LOC104119506 LOC104119518 LOC104119566 LOC104119580 LOC104119588 LOC104119659 LOC104119676
LOC104119683 LOC104119687 LOC104119696 LOC104119723 LOC104119737 LOC104119769 LOC104119777 LOC104119828 LOC104119841 LOC104119854 LOC104119892 LOC104119895 LOC104119909 LOC104119948 LOC104119955 LOC104120006 LOC104120008 LOC104120040 LOC104120101 LOC104120109 LOC104120140 LOC104120141 LOC104120175 LOC104120199 LOC104120200
LOC104120226 LOC104120243 LOC104120245 LOC104120250 LOC104120295 LOC104120329 LOC104120330 LOC104120348 LOC104120365 LOC104120380 LOC104120390 LOC104120421 LOC104120425 LOC104120452 LOC104120455 LOC104120467 LOC104120481 LOC104120483 LOC104120509 LOC104120525 LOC104120533 LOC104120542 LOC104120585 LOC104120590 LOC104120600
LOC104120621 LOC104120639 LOC104120702 LOC104120737 LOC104120798 LOC104120825 LOC104120849 LOC104120862 LOC104120875 LOC104120881 LOC104120922 LOC104120929 LOC104120948 LOC104120968 LOC104120971 LOC104120993 LOC104120997 LOC104121004 LOC104121039 LOC104121044 LOC104121057 LOC104121078 LOC104121103 LOC104121127 LOC104121137
LOC104121141 LOC104121144 LOC104121156 LOC104121161 LOC104121189 LOC104121216 LOC104121217 LOC104121230 LOC104121239 LOC104121244 LOC104121303 LOC104121308 LOC104121314 LOC104121332 LOC104121351 LOC104121371 LOC104121399 LOC104121449 LOC104121452 LOC104121457 LOC104121464 LOC104121466 LOC104121476 LOC104121500 LOC104121514
LOC104121561 LOC104121564 LOC104121629 LOC104121631 LOC104121633 LOC104121639 LOC104121674 LOC104121698 ndhI psbC rpoA rrn23 TRNAE-CUC TRNAG-GCC TRNAG-UCC TRNAK-CUU TRNAK-UUU TRNAL-AAG TRNAL-CAA TRNAL-UAG TRNAM-CAU TRNAN-GUU TRNAQ-UUG TRNAR-CCG TRNAR-CCU
TRNAR-UCG TRNAS-CGA TRNAV-AAC TRNAY-GUA

Regulon: LOC104087752 targets
